# Photosynthesis > photophosphorylation > cytochrome b6/f complex > component PetD/IV

Organism: Oryza sativa ssp. indica
Source: MapMan bin assignment (PLAZA 5.0)

Genes assigned to this bin (1):
- OsR498G0022235900.01

Identifier: 1.1.2.4
Parent bin: Photosynthesis > photophosphorylation > cytochrome b6/f complex
